EMBL GEMs Pelagibaca bermudensis HTCC2601: PHAs Metabolism
Organism: Pelagibaca bermudensis HTCC2601
14 reactions and 1 gene.
The model file names no subsystems; reactions are grouped by the subsystem or pathway that their identifiers have in BiGG, VMH, KEGG or MetaCyc, so a group may be only a fragment of its pathway.

reaction | equation | compartment | EC | gene rule | PMID
DPHAPC100 | CoA + C10:0-Medium-chain length Polyhydroxyalkanoate. → (R)-Hydroxydecanoyl-CoA + Medium-chain length Polyhydroxyalkanoate growing. | cytosol | - | - | -
PHAPC100 | (R)-Hydroxydecanoyl-CoA + Medium-chain length Polyhydroxyalkanoate growing. → CoA + C10:0-Medium-chain length Polyhydroxyalkanoate. | cytosol | - | WP_007797433.1 | -
PHAPC120 | (R)-3-Hydroxydodecanoyl-CoA + Medium-chain length Polyhydroxyalkanoate growing. → CoA + C12:0-Medium-chain length Polyhydroxyalkanoate. | cytosol | - | WP_007797433.1 | -
DPHAPC120 | CoA + C12:0-Medium-chain length Polyhydroxyalkanoate. → (R)-3-Hydroxydodecanoyl-CoA + Medium-chain length Polyhydroxyalkanoate growing. | cytosol | - | - | -
PHAPC121 | (R)-Hydroxydodecanoyl-5-en-CoA + Medium-chain length Polyhydroxyalkanoate growing. → CoA + C12:1-Medium-chain length Polyhydroxyalkanoate. | cytosol | - | WP_007797433.1 | -
DPHAPC121 | CoA + C12:1-Medium-chain length Polyhydroxyalkanoate. → (R)-Hydroxydodecanoyl-5-en-CoA + Medium-chain length Polyhydroxyalkanoate growing. | cytosol | - | - | -
PHAPC140 | (R)-3-hydroxytetradecanoyl-coa + Medium-chain length Polyhydroxyalkanoate growing. → CoA + C14:0-Medium-chain length Polyhydroxyalkanoate. | cytosol | - | WP_007797433.1 | -
DPHAPC140 | CoA + C14:0-Medium-chain length Polyhydroxyalkanoate. → (R)-3-hydroxytetradecanoyl-coa + Medium-chain length Polyhydroxyalkanoate growing. | cytosol | - | - | -
PHAPC141 | (R)-3-hydroxy-cis-myristol-7-eoyl-CoA + Medium-chain length Polyhydroxyalkanoate growing. → CoA + C14:1-Medium-chain length Polyhydroxyalkanoate. | cytosol | - | WP_007797433.1 | -
DPHAPC141 | CoA + C14:1-Medium-chain length Polyhydroxyalkanoate. → (R)-3-hydroxy-cis-myristol-7-eoyl-CoA + Medium-chain length Polyhydroxyalkanoate growing. | cytosol | - | - | -
PHAPC60 | (R)-Hydroxyhexanoyl-CoA + Medium-chain length Polyhydroxyalkanoate growing. → CoA + C6:0-Medium-chain length Polyhydroxyalkanoate | cytosol | - | WP_007797433.1 | -
DPHAPC60 | CoA + C6:0-Medium-chain length Polyhydroxyalkanoate → (R)-Hydroxyhexanoyl-CoA + Medium-chain length Polyhydroxyalkanoate growing. | cytosol | - | - | -
PHAPC80 | (R)-Hydroxyoctanoyl-CoA + Medium-chain length Polyhydroxyalkanoate growing. → CoA + C8:0-Medium-chain length Polyhydroxyalkanoate. | cytosol | - | WP_007797433.1 | -
DPHAPC80 | CoA + C8:0-Medium-chain length Polyhydroxyalkanoate. → (R)-Hydroxyoctanoyl-CoA + Medium-chain length Polyhydroxyalkanoate growing. | cytosol | - | - | -